Heparan sulfate biosynthesis in Herpetotheres cachinnans

Class: Glycan metabolism. Proteins placed by automatic annotation (unreviewed entries).

Member: [heparan sulfate]-glucosamine N-sulfotransferase (EC 2.8.2.8). Genes: Ndst1 (HERCAC_R00229, A0A7L0GAL7)
  alpha-D-glucosaminyl-[heparan sulfate](n) + 3'-phosphoadenylyl sulfate = N-sulfo-alpha-D-glucosaminyl-[heparan sulfate](n) + adenosine 3',5'-bisphosphate + 2 H(+) [RHEA:21980]
Member: protein xylosyltransferase (EC 2.4.2.26). Genes: Xylt1 (HERCAC_R04667, A0A7L0GKU5), Xylt2 (HERCAC_R06185, A0A7L0GRD2)
  L-seryl-[protein] + UDP-alpha-D-xylose = 3-O-(beta-D-xylosyl)-L-seryl-[protein] + UDP + H(+) [RHEA:50192]
Other members. Genes: Ndst2 (HERCAC_R12318, A0A7L0G8I9), Ndst4 (HERCAC_R07195, A0A7L0GUC8)
